# Drug metabolism - cytochrome P450 - Portunus trituberculatus (swimming crab)
KEGG pathway ptru00982
Organism: Portunus trituberculatus (swimming crab) (Eukaryotes > Animals > other Arthropods > Crustaceans)
Derived from the reference map by orthology, which does not show that the pathway is active here.
Class: Metabolism > Xenobiotics biodegradation and metabolism

## Reactions
* Morphine (BAN) => Morphine-3-glucuronide. Morphine + UDP-glucuronate <=> Morphine-3-glucuronide + UDP (R08262, EC 2.4.1.17). Catalysed by glucuronosyltransferase: 123498964, 123502919, 123508568, 123508570, 123508574, 123508816, 123508956, 123515527.
* Morphine (BAN) => Morphine-6-glucuronide. Morphine + UDP-glucuronate <=> Morphine-6-glucuronide + UDP (R08263, EC 2.4.1.17). Catalysed by glucuronosyltransferase: 123498964, 123502919, 123508568, 123508570, 123508574, 123508816, 123508956, 123515527.
* Codeine (USP) => Codeine-6-glucuronide. UDP-glucuronate + Codeine <=> UDP + Codeine-6-glucuronide (R08261, EC 2.4.1.17). Catalysed by glucuronosyltransferase: 123498964, 123502919, 123508568, 123508570, 123508574, 123508816, 123508956, 123515527.
* Aldophosphamide => 4-Glutathionyl cyclophosphamide. Aldophosphamide + Glutathione <=> 4-Glutathionyl cyclophosphamide + H2O (R08280, EC 2.5.1.18). Catalysed by glutathione S-transferase: 123501884, 123508408, 123508641, 123512641, 123512668, GstT3 (123514992), 123515453, 123519997; prostaglandin-H2 D-isomerase / glutathione transferase: 123499744, 123500006, 123500170, 123505572; glutathione S-transferase kappa 1: 123507631, 123507876.
* Aldophosphamide => Alcophosphamide. Aldophosphamide + NADH + H+ <=> Alcophosphamide + NAD+ (R08281, EC 1.1.1.1). Catalysed by S-(hydroxymethyl)glutathione dehydrogenase / alcohol dehydrogenase: Fdh (123520515).
* Aldophosphamide => Carboxyphosphamide. Aldophosphamide + NAD+ + H2O <=> Carboxyphosphamide + NADH + H+ (R08282, EC 1.2.1.5). Catalysed by aldehyde dehydrogenase (NAD(P)+): Aldh-III (123510039), 123510385.
* Aldophosphamide => Carboxyphosphamide. Aldophosphamide + NADP+ + H2O <=> Carboxyphosphamide + NADPH + H+ (R08283, EC 1.2.1.5). Catalysed by aldehyde dehydrogenase (NAD(P)+): Aldh-III, 123510385.
* 2-Phenyl-1,3-propanediol monocarbamate => 3-Carbamoyl-2-phenylpropionaldehyde. 2-Phenyl-1,3-propanediol monocarbamate + NAD+ <=> 3-Carbamoyl-2-phenylpropionaldehyde + NADH + H+ (R08306, EC 1.1.1.1). Catalysed by S-(hydroxymethyl)glutathione dehydrogenase / alcohol dehydrogenase: Fdh.
* 3-Carbamoyl-2-phenylpropionaldehyde => 3-Carbamoyl-2-phenylpropionic acid. 3-Carbamoyl-2-phenylpropionaldehyde + NAD+ + H2O <=> 3-Carbamoyl-2-phenylpropionic acid + NADH + H+ (R08307, EC 1.2.1.5). Catalysed by aldehyde dehydrogenase (NAD(P)+): Aldh-III, 123510385.
* 4-Hydroxy-5-phenyltetrahydro-1,3-oxazin-2-one => 5-Phenyl-1,3-oxazinane-2,4-dione. 4-Hydroxy-5-phenyltetrahydro-1,3-oxazin-2-one + NAD+ <=> 5-Phenyl-1,3-oxazinane-2,4-dione + NADH + H+ (R08310, EC 1.1.1.1). Catalysed by S-(hydroxymethyl)glutathione dehydrogenase / alcohol dehydrogenase: Fdh.
